One subsystem of Path2Models BMID000000141130, a genome-scale metabolic model of Leuconostoc sp. (strain C2): 10 reactions and 10 genes.
The model assigns no subsystems; reactions are grouped by the KEGG pathway of their KEGG reaction, so a group may be only a fragment of its pathway. Arrows are two-way because the pipeline did not curate directions.

1. Succinate-semialdehyde:NADP+ oxidoreductase, EC 1.2.1.16, 1.2.1.79
   2 H(+) + succinate(2-) + NADPH ⇌ 4-oxobutanoate + H2O + NADP(+)  (intracellular)
   Genes: LGMK_04125 or MetaCyc_GHM6_827_MONOMER

2. Succinate-semialdehyde:NAD+ oxidoreductase, EC 1.2.1.16, 1.2.1.24
   2 H(+) + NADH(2-) + succinate(2-) ⇌ 4-oxobutanoate + H2O + NAD(+)  (intracellular)
   Genes: LGMK_04125

3. 3,4-dihydroxyphenylethyleneglycol:NAD+ oxidoreductase, EC 1.1.1.1
   3,4-dihydroxyphenylethyleneglycol + NAD(+) ⇌ H(+) + NADH(2-) + 3,4-dihydroxymandelaldehyde  (intracellular)
   Genes: LGMK_08030 or LGMK_08285 or MetaCyc_GHM6_712_MONOMER or MetaCyc_GHM6_1718_MONOMER

4. 4-Hydroxyphenylethanol:NAD+ oxidoreductase, EC 1.1.1.1, 1.1.1.90
   H(+) + NADH(2-) + (4-hydroxyphenyl)acetaldehyde ⇌ 2-(4-hydroxyphenyl)ethanol + NAD(+)  (intracellular)
   Genes: MetaCyc_GHM6_712_MONOMER or MetaCyc_GHM6_1718_MONOMER

5. R04895, EC 4.2.1.-
   2-oxohept-3-enedioate + H2O ⇌ 4-hydroxy-2-ketopimelate  (intracellular)
   Genes: LGMK_00670 or MetaCyc_GHM6_137_MONOMER

6. R04131, EC 4.2.1.-
   H2O + 2-Oxohept-3-enedioate ⇌ 4-hydroxy-2-ketopimelate  (intracellular)
   Genes: LGMK_00670

7. L-tyrosine:2-oxoglutarate aminotransferase, EC 2.6.1.1, 2.6.1.5, 2.6.1.57, 2.6.1.9
   2-oxoglutarate + L-tyrosine zwitterion ⇌ 3-(4-hydroxyphenyl)pyruvate + L-glutamate  (intracellular)
   Genes: LGMK_03930

8. L-Tyrosine:oxygen oxidoreductase (deaminating), EC 1.4.3.2
   H(+) + H2O + dioxygen + L-tyrosine zwitterion ⇌ H(+) + NH4(+) + 3-(4-hydroxyphenyl)pyruvate + hydrogen peroxide  (intracellular)
   Genes: LGMK_03930

9. L-tyrosine:pyruvate aminotransferase, EC 2.6.1.58
   pyruvate + L-tyrosine zwitterion ⇌ 3-(4-hydroxyphenyl)pyruvate + L-alanine zwitterion  (intracellular)
   Genes: LGMK_03930

10. R03943, EC 2.1.1.-
   H(+) + S-adenosyl-L-homocysteine + Hordenine ⇌ S-adenosyl-L-methionine + N-methyltyraminium  (intracellular)
   Genes: LGMK_07830

Subsystem: Tyrosine metabolism